EMBL GEMs Glaciecola punicea ACAM 611: Amino Acid Metabolism
Organism: Glaciecola punicea ACAM 611
5 reactions and 5 genes.
The model file names no subsystems; reactions are grouped by the subsystem or pathway that their identifiers have in BiGG, VMH, KEGG or MetaCyc, so a group may be only a fragment of its pathway.

1. L-alanine dehydrogenase, EC 1.4.1.1
   L-Alanine + H2O + NAD+ → H+ + NADH + Ammonium + Pyruvate  (cytosol)
   Genes: WP_006003754.1

2. Carboxyspermidine dehydrogenase, EC 1.5.1.43
   L-Aspartate 4-semialdehyde + H+ + NADPH + Putrescine → H2O + NADP+ + Carboxyspermidine  (cytosol)
   Genes: WP_006006359.1

3. Carboxynorspermidine decarboxylase, EC 4.1.1.96
   H+ + Carboxyspermidine → CO2 + Spermidine  (cytosol)
   Genes: WP_081483966.1

4. Ornithine transacetylase, EC 2.3.1.35
   N2-Acetyl-L-ornithine + L-Glutamate ⇌ N-Acetyl-L-glutamate + Ornithine  (cytosol)
   Genes: WP_006005994.1

5. Phosphoserine:homoserine phosphotransferase
   L-Homoserine + O-Phospho-L-serine → O-Phospho-L-homoserine + L-Serine  (cytosol)
   Genes: WP_006004445.1